Glycerophospholipid metabolism in Dickeya solani IPO 2222 (part 2 of 2)
Subsystem of EMBL GEMs Dickeya solani IPO 2222, a genome-scale metabolic model of Dickeya solani IPO 2222. It holds 224 reactions and 28 genes.
The model file names no subsystems; reactions are grouped by the subsystem or pathway that their identifiers have in BiGG, VMH, KEGG or MetaCyc, so a group may be only a fragment of its pathway.

116. Lysophospholipase L2 (2-acylglycerophosphotidate, n-C14:1) (LPLIPAL2A141), EC 3.1.1.5
   2-tetradec-7-enoyl-sn-glycerol 3-phosphate + H2O => Glycerol 3-phosphate + 2 H+ + Tetradecenoate (n-C14:1)  (cytosol)
   Genes: pldB [WP_022635222_1]

117. Lysophospholipase L2 (2-acylglycerophosphotidate, n-C16:0) (LPLIPAL2A160), EC 3.1.1.5
   2-hexadecanoyl-sn-glycerol 3-phosphate + H2O => Glycerol 3-phosphate + 2 H+ + Hexadecanoate (n-C16:0)  (cytosol)
   Genes: pldB [WP_022635222_1]

118. Lysophospholipase L2 (2-acylglycerophosphotidate, n-C16:1) (LPLIPAL2A161)
   2-hexadec-9-enoyl-sn-glycerol 3-phosphate + H2O => Glycerol 3-phosphate + 2 H+ + Hexadecenoate (n-C16:1)  (cytosol)
   Genes: pldB [WP_022635222_1]

119. Lysophospholipase L2 (2-acylglycerophosphotidate, n-C18:0) (LPLIPAL2A180), EC 3.1.1.5
   2-octadecanoyl-sn-glycerol 3-phosphate + H2O => Glycerol 3-phosphate + 2 H+ + Octadecanoate (n-C18:0)  (cytosol)
   Genes: pldB [WP_022635222_1]

120. Lysophospholipase L2 (2-acylglycerophosphotidate, n-C18:1) (LPLIPAL2A181)
   2-octadec-11-enoyl-sn-glycerol 3-phosphate + H2O => Glycerol 3-phosphate + 2 H+ + Octadecenoate (n-C18:1)  (cytosol)
   Genes: pldB [WP_022635222_1]

121. Lysophospholipase L2 (2-acylglycerophosphoethanolamine, n-C12:0) (LPLIPAL2E120)
   2-Acyl-sn-glycero-3-phosphoethanolamine (n-C12:0) + H2O => Dodecanoate (n-C12:0) + Sn-Glycero-3-phosphoethanolamine + H+  (cytosol)
   Genes: pldB [WP_022635222_1]

122. Glycerophosphodiester phosphodiesterase (Glycerophosphoethanolamine) (GPDDA2), EC 3.1.4.46
   Sn-Glycero-3-phosphoethanolamine + H2O => Ethanolamine + Glycerol 3-phosphate + H+  (cytosol)
   Genes: A4U42_RS17765 [WP_022633184_1] or glpQ [WP_022635220_1] or ugpQ [WP_022635331_1]

123. Lysophospholipase L2 (2-acylglycerophosphoethanolamine, n-C14:0) (LPLIPAL2E140)
   2-Acyl-sn-glycero-3-phosphoethanolamine (n-C14:0) + H2O => Sn-Glycero-3-phosphoethanolamine + H+ + Tetradecanoate (n-C14:0)  (cytosol)
   Genes: pldB [WP_022635222_1]

124. Lysophospholipase L2 (2-acylglycerophosphoethanolamine, n-C14:1) (LPLIPAL2E141)
   2-Acyl-sn-glycero-3-phosphoethanolamine (n-C14:1) + H2O => Sn-Glycero-3-phosphoethanolamine + H+ + Tetradecenoate (n-C14:1)  (cytosol)
   Genes: pldB [WP_022635222_1]

125. Lysophospholipase L2 (2-acylglycerophosphoethanolamine, n-C16:0) (LPLIPAL2E160), EC 3.1.1.5
   2-Acyl-sn-glycero-3-phosphoethanolamine (n-C16:0) + H2O => Sn-Glycero-3-phosphoethanolamine + H+ + Hexadecanoate (n-C16:0)  (cytosol)
   Genes: pldB [WP_022635222_1]

126. Lysophospholipase L2 (2-acylglycerophosphoethanolamine, n-C16:1) (LPLIPAL2E161)
   2-Acyl-sn-glycero-3-phosphoethanolamine (n-C16:1) + H2O => Sn-Glycero-3-phosphoethanolamine + H+ + Hexadecenoate (n-C16:1)  (cytosol)
   Genes: pldB [WP_022635222_1]

127. Lysophospholipase L2 (2-acylglycerophosphoethanolamine, n-C18:0) (LPLIPAL2E180), EC 3.1.1.5
   2-Acyl-sn-glycero-3-phosphoethanolamine (n-C18:0) + H2O => Sn-Glycero-3-phosphoethanolamine + H+ + Octadecanoate (n-C18:0)  (cytosol)
   Genes: pldB [WP_022635222_1]

128. Lysophospholipase L2 (2-acylglycerophosphoethanolamine, n-C18:1) (LPLIPAL2E181)
   2-Acyl-sn-glycero-3-phosphoethanolamine (n-C18:1) + H2O => Sn-Glycero-3-phosphoethanolamine + H+ + Octadecenoate (n-C18:1)  (cytosol)
   Genes: pldB [WP_022635222_1]

129. Lysophospholipase L2 (2-acylglycerophosphoglycerol, n-C12:0) (LPLIPAL2G120)
   2-Acyl-sn-glycero-3-phosphoglycerol (n-C12:0) + H2O => Dodecanoate (n-C12:0) + Glycerophosphoglycerol + H+  (cytosol)
   Genes: pldB [WP_022635222_1]

130. Glycerophosphodiester phosphodiesterase (Glycerophosphoglycerol) (GPDDA4), EC 3.1.4.46
   Glycerophosphoglycerol + H2O => Glycerol + Glycerol 3-phosphate + H+  (cytosol)
   Genes: A4U42_RS17765 [WP_022633184_1] or glpQ [WP_022635220_1] or ugpQ [WP_022635331_1]

131. Lysophospholipase L2 (2-acylglycerophosphoglycerol, n-C14:0) (LPLIPAL2G140)
   2-Acyl-sn-glycero-3-phosphoglycerol (n-C14:0) + H2O => Glycerophosphoglycerol + H+ + Tetradecanoate (n-C14:0)  (cytosol)
   Genes: pldB [WP_022635222_1]

132. Lysophospholipase L2 (2-acylglycerophosphoglycerol, n-C14:1) (LPLIPAL2G141)
   2-Acyl-sn-glycero-3-phosphoglycerol (n-C14:1) + H2O => Glycerophosphoglycerol + H+ + Tetradecenoate (n-C14:1)  (cytosol)
   Genes: pldB [WP_022635222_1]

133. Lysophospholipase L2 (2-acylglycerophosphoglycerol, n-C16:0) (LPLIPAL2G160)
   2-Acyl-sn-glycero-3-phosphoglycerol (n-C16:0) + H2O => Glycerophosphoglycerol + H+ + Hexadecanoate (n-C16:0)  (cytosol)
   Genes: pldB [WP_022635222_1]

134. Lysophospholipase L2 (2-acylglycerophosphoglycerol, n-C16:1) (LPLIPAL2G161)
   2-Acyl-sn-glycero-3-phosphoglycerol (n-C16:1) + H2O => Glycerophosphoglycerol + H+ + Hexadecenoate (n-C16:1)  (cytosol)
   Genes: pldB [WP_022635222_1]

135. Lysophospholipase L2 (2-acylglycerophosphoglycerol, n-C18:0) (LPLIPAL2G180)
   2-Acyl-sn-glycero-3-phosphoglycerol (n-C18:0) + H2O => Glycerophosphoglycerol + H+ + Octadecanoate (n-C18:0)  (cytosol)
   Genes: pldB [WP_022635222_1]

136. Lysophospholipase L2 (2-acylglycerophosphoglycerol, n-C18:1) (LPLIPAL2G181)
   2-Acyl-sn-glycero-3-phosphoglycerol (n-C18:1) + H2O => Glycerophosphoglycerol + H+ + Octadecenoate (n-C18:1)  (cytosol)
   Genes: pldB [WP_022635222_1]

137. Phosphatidylglycerol phosphate phosphatase (periplasm, n-C14:0) (PGPP120pp), EC 3.1.3.27
   H2O + Phosphatidylglycerophosphate (didodecanoyl, n-C12:0) => Phosphatidylglycerol (didodecanoyl, n-C12:0) + Phosphate  (periplasm)
   Genes: WP_022632539.1 or pgpB [WP_022633921_1]

138. Cardiolipin synthase (periplasmic, n-C12:0) (CLPNS120pp)
   2 Phosphatidylglycerol (didodecanoyl, n-C12:0) <=> Cardiolipin (tetradodecanoyl, n-C12:0) + Glycerol  (periplasm)
   Genes: clsB [WP_022633170_1] or cls [WP_022633495_1]

139. Cardiolipin hydrolase (periplasm, n-C12:0) (CLPNH120pp)
   Cardiolipin (tetradodecanoyl, n-C12:0) + H2O => H+ + 1,2-didodecanoyl-sn-glycerol 3-phosphate + Phosphatidylglycerol (didodecanoyl, n-C12:0)  (periplasm)

140. Phospholipase A1 (phosphatidate, n-C12:0) (periplasm) (PLIPA1A120pp), EC 3.1.1.32
   H2O + 1,2-didodecanoyl-sn-glycerol 3-phosphate => 2-dodecanoyl-sn-glycerol 3-phosphate + Dodecanoate (n-C12:0)  (periplasm)
   Genes: pldA [WP_022635226_1]

141. Phospholipase A2 (phosphatidate, n-C12:0) (periplasm) (PLIPA2A120pp), EC 3.1.1.4
   H2O + 1,2-didodecanoyl-sn-glycerol 3-phosphate => 1-dodecanoyl-sn-glycerol 3-phosphate + Dodecanoate (n-C12:0) + H+  (periplasm)
   Genes: pldA [WP_022635226_1]

142. Lysophospholipase L1 (2-acylglycerophosphotidate, n-C12:0) (periplasm) (LPLIPAL1A120pp), EC 3.1.1.5
   1-dodecanoyl-sn-glycerol 3-phosphate + H2O => Dodecanoate (n-C12:0) + Glycerol 3-phosphate + H+  (periplasm)
   Genes: tesA [WP_023637674_1]

143. Phospholipase A1 (phosphatidylglycerol, n-C12:0) (periplasm) (PLIPA1G120pp)
   H2O + Phosphatidylglycerol (didodecanoyl, n-C12:0) => 2-Acyl-sn-glycero-3-phosphoglycerol (n-C12:0) + Dodecanoate (n-C12:0) + H+  (periplasm)
   Genes: pldA [WP_022635226_1]

144. Phospholipase A2 (phosphatidylglycerol, n-C12:0) (periplasm) (PLIPA2G120pp)
   H2O + Phosphatidylglycerol (didodecanoyl, n-C12:0) => 1-Acyl-sn-glycero-3-phosphoglycerol (n-C12:0) + Dodecanoate (n-C12:0) + H+  (periplasm)
   Genes: pldA [WP_022635226_1]

145. Lysophospholipase L1 (2-acylglycerophosphoglycerol, n-C12:0) (periplasm) (LPLIPAL1G120pp)
   1-Acyl-sn-glycero-3-phosphoglycerol (n-C12:0) + H2O => Dodecanoate (n-C12:0) + Glycerophosphoglycerol + H+  (periplasm)
   Genes: tesA [WP_023637674_1]

146. Glycerophosphodiester phosphodiesterase (Glycerophosphoglycerol) (GPDDA4pp), EC 3.1.4.46
   Glycerophosphoglycerol + H2O => Glycerol + Glycerol 3-phosphate + H+  (periplasm)
   Genes: glpQ [WP_022635220_1]

147. Cardiolipin synthase (periplasmic, n-C14:0) (CLPNS140pp)
   2 Phosphatidylglycerol (ditetradecanoyl, n-C14:0) <=> Cardiolipin (tetratetradecanoyl, n-C14:0) + Glycerol  (periplasm)
   Genes: clsB [WP_022633170_1] or cls [WP_022633495_1]

148. Cardiolipin hydrolase (periplasm, n-C14:0) (CLPNH140pp)
   Cardiolipin (tetratetradecanoyl, n-C14:0) + H2O => H+ + 1,2-ditetradecanoyl-sn-glycerol 3-phosphate + Phosphatidylglycerol (ditetradecanoyl, n-C14:0)  (periplasm)

149. Phospholipase A1 (phosphatidate, n-C14:0) (periplasm) (PLIPA1A140pp), EC 3.1.1.32
   H2O + 1,2-ditetradecanoyl-sn-glycerol 3-phosphate => 2-tetradecanoyl-sn-glycerol 3-phosphate + Tetradecanoate (n-C14:0)  (periplasm)
   Genes: pldA [WP_022635226_1]

150. Phospholipase A2 (phosphatidate, n-C14:0) (periplasm) (PLIPA2A140pp), EC 3.1.1.4
   H2O + 1,2-ditetradecanoyl-sn-glycerol 3-phosphate => 1-tetradecanoyl-sn-glycerol 3-phosphate + H+ + Tetradecanoate (n-C14:0)  (periplasm)
   Genes: pldA [WP_022635226_1]

151. Lysophospholipase L1 (2-acylglycerophosphotidate, n-C14:0) (periplasm) (LPLIPAL1A140pp), EC 3.1.1.5
   1-tetradecanoyl-sn-glycerol 3-phosphate + H2O => Glycerol 3-phosphate + H+ + Tetradecanoate (n-C14:0)  (periplasm)
   Genes: tesA [WP_023637674_1]

152. Phospholipase A1 (phosphatidylglycerol, n-C14:0) (periplasm) (PLIPA1G140pp)
   H2O + Phosphatidylglycerol (ditetradecanoyl, n-C14:0) => 2-Acyl-sn-glycero-3-phosphoglycerol (n-C14:0) + H+ + Tetradecanoate (n-C14:0)  (periplasm)
   Genes: pldA [WP_022635226_1]

153. Phospholipase A2 (phosphatidylglycerol, n-C14:0) (periplasm) (PLIPA2G140pp)
   H2O + Phosphatidylglycerol (ditetradecanoyl, n-C14:0) => 1-Acyl-sn-glycero-3-phosphoglycerol (n-C14:0) + H+ + Tetradecanoate (n-C14:0)  (periplasm)
   Genes: pldA [WP_022635226_1]

154. Lysophospholipase L1 (2-acylglycerophosphoglycerol, n-C14:0) (periplasm) (LPLIPAL1G140pp)
   1-Acyl-sn-glycero-3-phosphoglycerol (n-C14:0) + H2O => Glycerophosphoglycerol + H+ + Tetradecanoate (n-C14:0)  (periplasm)
   Genes: tesA [WP_023637674_1]

155. Cardiolipin synthase (periplasmic, n-C14:1) (CLPNS141pp)
   2 Phosphatidylglycerol (ditetradec-7-enoyl, n-C14:1) <=> Cardiolipin (tetratetradec-7-enoyl, n-C14:1) + Glycerol  (periplasm)
   Genes: clsB [WP_022633170_1] or cls [WP_022633495_1]

156. Cardiolipin hydrolase (periplasm, n-C14:1) (CLPNH141pp)
   Cardiolipin (tetratetradec-7-enoyl, n-C14:1) + H2O => H+ + 1,2-ditetradec-7-enoyl-sn-glycerol 3-phosphate + Phosphatidylglycerol (ditetradec-7-enoyl, n-C14:1)  (periplasm)

157. Phospholipase A1 (phosphatidate, n-C14:1) (periplasm) (PLIPA1A141pp), EC 3.1.1.32
   H2O + 1,2-ditetradec-7-enoyl-sn-glycerol 3-phosphate => 2-tetradec-7-enoyl-sn-glycerol 3-phosphate + Tetradecenoate (n-C14:1)  (periplasm)
   Genes: pldA [WP_022635226_1]

158. Phospholipase A2 (phosphatidate, n-C14:1) (periplasm) (PLIPA2A141pp), EC 3.1.1.4
   H2O + 1,2-ditetradec-7-enoyl-sn-glycerol 3-phosphate => 1-tetradec-7-enoyl-sn-glycerol 3-phosphate + H+ + Tetradecenoate (n-C14:1)  (periplasm)
   Genes: pldA [WP_022635226_1]

159. Lysophospholipase L1 (2-acylglycerophosphotidate, n-C14:1) (periplasm) (LPLIPAL1A141pp), EC 3.1.1.5
   1-tetradec-7-enoyl-sn-glycerol 3-phosphate + H2O => Glycerol 3-phosphate + H+ + Tetradecenoate (n-C14:1)  (periplasm)
   Genes: tesA [WP_023637674_1]

160. Phospholipase A1 (phosphatidylglycerol, n-C14:1) (periplasm) (PLIPA1G141pp)
   H2O + Phosphatidylglycerol (ditetradec-7-enoyl, n-C14:1) => 2-Acyl-sn-glycero-3-phosphoglycerol (n-C14:1) + H+ + Tetradecenoate (n-C14:1)  (periplasm)
   Genes: pldA [WP_022635226_1]

161. Phospholipase A2 (phosphatidylglycerol, n-C14:1) (periplasm) (PLIPA2G141pp)
   H2O + Phosphatidylglycerol (ditetradec-7-enoyl, n-C14:1) => 1-Acyl-sn-glycero-3-phosphoglycerol (n-C14:1) + H+ + Tetradecenoate (n-C14:1)  (periplasm)
   Genes: pldA [WP_022635226_1]

162. Lysophospholipase L1 (2-acylglycerophosphoglycerol, n-C14:1) (periplasm) (LPLIPAL1G141pp)
   1-Acyl-sn-glycero-3-phosphoglycerol (n-C14:1) + H2O => Glycerophosphoglycerol + H+ + Tetradecenoate (n-C14:1)  (periplasm)
   Genes: tesA [WP_023637674_1]

163. Cardiolipin synthase (periplasmic, n-C16:0) (CLPNS160pp)
   2 Phosphatidylglycerol (dihexadecanoyl, n-C16:0) <=> Cardiolipin (tetrahexadecanoyl, n-C16:0) + Glycerol  (periplasm)
   Genes: clsB [WP_022633170_1] or cls [WP_022633495_1]

164. Cardiolipin hydrolase (periplasm, n-C16:0) (CLPNH160pp)
   Cardiolipin (tetrahexadecanoyl, n-C16:0) + H2O => H+ + 1,2-dihexadecanoyl-sn-glycerol 3-phosphate + Phosphatidylglycerol (dihexadecanoyl, n-C16:0)  (periplasm)

165. Phospholipase A1 (phosphatidate, n-C16:0) (periplasm) (PLIPA1A160pp), EC 3.1.1.32
   H2O + 1,2-dihexadecanoyl-sn-glycerol 3-phosphate => 2-hexadecanoyl-sn-glycerol 3-phosphate + Hexadecanoate (n-C16:0)  (periplasm)
   Genes: pldA [WP_022635226_1]

166. Phospholipase A2 (phosphatidate, n-C16:0) (periplasm) (PLIPA2A160pp), EC 3.1.1.4
   H2O + 1,2-dihexadecanoyl-sn-glycerol 3-phosphate => 1-hexadecanoyl-sn-glycerol 3-phosphate + H+ + Hexadecanoate (n-C16:0)  (periplasm)
   Genes: pldA [WP_022635226_1]

167. Lysophospholipase L1 (2-acylglycerophosphotidate, n-C16:0) (periplasm) (LPLIPAL1A160pp), EC 3.1.1.5
   1-hexadecanoyl-sn-glycerol 3-phosphate + H2O => Glycerol 3-phosphate + H+ + Hexadecanoate (n-C16:0)  (periplasm)
   Genes: tesA [WP_023637674_1]

168. Phospholipase A1 (phosphatidylglycerol, n-C16:0) (periplasm) (PLIPA1G160pp)
   H2O + Phosphatidylglycerol (dihexadecanoyl, n-C16:0) => 2-Acyl-sn-glycero-3-phosphoglycerol (n-C16:0) + H+ + Hexadecanoate (n-C16:0)  (periplasm)
   Genes: pldA [WP_022635226_1]

169. Phospholipase A2 (phosphatidylglycerol, n-C16:0) (periplasm) (PLIPA2G160pp)
   H2O + Phosphatidylglycerol (dihexadecanoyl, n-C16:0) => 1-Acyl-sn-glycero-3-phosphoglycerol (n-C16:0) + H+ + Hexadecanoate (n-C16:0)  (periplasm)
   Genes: pldA [WP_022635226_1]

170. Lysophospholipase L1 (2-acylglycerophosphoglycerol, n-C16:0) (periplasm) (LPLIPAL1G160pp)
   1-Acyl-sn-glycero-3-phosphoglycerol (n-C16:0) + H2O => Glycerophosphoglycerol + H+ + Hexadecanoate (n-C16:0)  (periplasm)
   Genes: tesA [WP_023637674_1]

171. Cardiolipin synthase (periplasmic, n-C16:1) (CLPNS161pp)
   2 Phosphatidylglycerol (dihexadec-9-enoyl, n-C16:1) <=> Cardiolipin (tetrahexadec-9-enoyl, n-C16:1) + Glycerol  (periplasm)
   Genes: clsB [WP_022633170_1] or cls [WP_022633495_1]

172. Cardiolipin hydrolase (periplasm, n-C16:1) (CLPNH161pp)
   Cardiolipin (tetrahexadec-9-enoyl, n-C16:1) + H2O => H+ + 1,2-dihexadec-9-enoyl-sn-glycerol 3-phosphate + Phosphatidylglycerol (dihexadec-9-enoyl, n-C16:1)  (periplasm)

173. Phosphatidate phosphatase (periplasmic, n-C16:1) (PAPA161pp)
   H2O + 1,2-dihexadec-9-enoyl-sn-glycerol 3-phosphate => 1,2-Diacyl-sn-glycerol (dihexadec-9-enoyl, n-C16:1) + Phosphate  (periplasm)
   Genes: pgpB [WP_022633921_1]

174. Phospholipase A1 (phosphatidate, n-C16:1) (periplasm) (PLIPA1A161pp)
   H2O + 1,2-dihexadec-9-enoyl-sn-glycerol 3-phosphate => 2-hexadec-9-enoyl-sn-glycerol 3-phosphate + Hexadecenoate (n-C16:1)  (periplasm)
   Genes: pldA [WP_022635226_1]

175. Phospholipase A2 (phosphatidate, n-C16:1) (periplasm) (PLIPA2A161pp)
   H2O + 1,2-dihexadec-9-enoyl-sn-glycerol 3-phosphate => 1-hexadec-9-enoyl-sn-glycerol 3-phosphate + H+ + Hexadecenoate (n-C16:1)  (periplasm)
   Genes: pldA [WP_022635226_1]

176. Lysophospholipase L1 (2-acylglycerophosphotidate, n-C16:1) (periplasm) (LPLIPAL1A161pp)
   1-hexadec-9-enoyl-sn-glycerol 3-phosphate + H2O => Glycerol 3-phosphate + H+ + Hexadecenoate (n-C16:1)  (periplasm)
   Genes: tesA [WP_023637674_1]

177. Phospholipase A1 (phosphatidylglycerol, n-C16:1) (periplasm) (PLIPA1G161pp)
   H2O + Phosphatidylglycerol (dihexadec-9-enoyl, n-C16:1) => 2-Acyl-sn-glycero-3-phosphoglycerol (n-C16:1) + H+ + Hexadecenoate (n-C16:1)  (periplasm)
   Genes: pldA [WP_022635226_1]

178. Phospholipase A2 (phosphatidylglycerol, n-C16:1) (periplasm) (PLIPA2G161pp)
   H2O + Phosphatidylglycerol (dihexadec-9-enoyl, n-C16:1) => 1-Acyl-sn-glycero-3-phosphoglycerol (n-C16:1) + H+ + Hexadecenoate (n-C16:1)  (periplasm)
   Genes: pldA [WP_022635226_1]

179. Lysophospholipase L1 (2-acylglycerophosphoglycerol, n-C16:1) (periplasm) (LPLIPAL1G161pp)
   1-Acyl-sn-glycero-3-phosphoglycerol (n-C16:1) + H2O => Glycerophosphoglycerol + H+ + Hexadecenoate (n-C16:1)  (periplasm)
   Genes: tesA [WP_023637674_1]

180. Cardiolipin synthase (periplasmic, n-C18:0) (CLPNS180pp)
   2 Phosphatidylglycerol (dioctadecanoyl, n-C18:0) <=> Cardiolipin (tetraoctadecanoyl, n-C18:0) + Glycerol  (periplasm)
   Genes: clsB [WP_022633170_1] or cls [WP_022633495_1]

181. Cardiolipin hydrolase (periplasm, n-C18:0) (CLPNH180pp)
   Cardiolipin (tetraoctadecanoyl, n-C18:0) + H2O => H+ + 1,2-dioctadecanoyl-sn-glycerol 3-phosphate + Phosphatidylglycerol (dioctadecanoyl, n-C18:0)  (periplasm)

182. Phospholipase A1 (phosphatidate, n-C18:0) (periplasm) (PLIPA1A180pp), EC 3.1.1.32
   H2O + 1,2-dioctadecanoyl-sn-glycerol 3-phosphate => 2-octadecanoyl-sn-glycerol 3-phosphate + Octadecanoate (n-C18:0)  (periplasm)
   Genes: pldA [WP_022635226_1]

183. Phospholipase A2 (phosphatidate, n-C18:0) (periplasm) (PLIPA2A180pp), EC 3.1.1.4
   H2O + 1,2-dioctadecanoyl-sn-glycerol 3-phosphate => 1-octadecanoyl-sn-glycerol 3-phosphate + H+ + Octadecanoate (n-C18:0)  (periplasm)
   Genes: pldA [WP_022635226_1]

184. Lysophospholipase L1 (2-acylglycerophosphotidate, n-C18:0) (periplasm) (LPLIPAL1A180pp), EC 3.1.1.5
   1-octadecanoyl-sn-glycerol 3-phosphate + H2O => Glycerol 3-phosphate + H+ + Octadecanoate (n-C18:0)  (periplasm)
   Genes: tesA [WP_023637674_1]

185. Phospholipase A1 (phosphatidylglycerol, n-C18:0) (periplasm) (PLIPA1G180pp)
   H2O + Phosphatidylglycerol (dioctadecanoyl, n-C18:0) => 2-Acyl-sn-glycero-3-phosphoglycerol (n-C18:0) + H+ + Octadecanoate (n-C18:0)  (periplasm)
   Genes: pldA [WP_022635226_1]

186. Phospholipase A2 (phosphatidylglycerol, n-C18:0) (periplasm) (PLIPA2G180pp)
   H2O + Phosphatidylglycerol (dioctadecanoyl, n-C18:0) => 1-Acyl-sn-glycero-3-phosphoglycerol (n-C18:0) + H+ + Octadecanoate (n-C18:0)  (periplasm)
   Genes: pldA [WP_022635226_1]

187. Lysophospholipase L1 (2-acylglycerophosphoglycerol, n-C18:0) (periplasm) (LPLIPAL1G180pp)
   1-Acyl-sn-glycero-3-phosphoglycerol (n-C18:0) + H2O => Glycerophosphoglycerol + H+ + Octadecanoate (n-C18:0)  (periplasm)
   Genes: tesA [WP_023637674_1]

188. Cardiolipin synthase (periplasmic, n-C18:1) (CLPNS181pp)
   2 Phosphatidylglycerol (dioctadec-11-enoyl, n-C18:1) <=> Cardiolipin (tetraoctadec-11-enoyl, n-C18:1) + Glycerol  (periplasm)
   Genes: clsB [WP_022633170_1] or cls [WP_022633495_1]

189. Cardiolipin hydrolase (periplasm, n-C18:1) (CLPNH181pp)
   Cardiolipin (tetraoctadec-11-enoyl, n-C18:1) + H2O => H+ + 1,2-dioctadec-11-enoyl-sn-glycerol 3-phosphate + Phosphatidylglycerol (dioctadec-11-enoyl, n-C18:1)  (periplasm)

190. Phosphatidate phosphatase (periplasmic, n-C18:1) (PAPA181pp)
   H2O + 1,2-dioctadec-11-enoyl-sn-glycerol 3-phosphate => 1,2-Diacyl-sn-glycerol (dioctadec-11-enoyl, n-C18:1) + Phosphate  (periplasm)
   Genes: pgpB [WP_022633921_1]

191. Phospholipase A1 (phosphatidate, n-C18:1) (periplasm) (PLIPA1A181pp)
   H2O + 1,2-dioctadec-11-enoyl-sn-glycerol 3-phosphate => 2-octadec-11-enoyl-sn-glycerol 3-phosphate + Octadecenoate (n-C18:1)  (periplasm)
   Genes: pldA [WP_022635226_1]

192. Phospholipase A2 (phosphatidate, n-C18:1) (periplasm) (PLIPA2A181pp)
   H2O + 1,2-dioctadec-11-enoyl-sn-glycerol 3-phosphate => 1-octadec-11-enoyl-sn-glycerol 3-phosphate + H+ + Octadecenoate (n-C18:1)  (periplasm)
   Genes: pldA [WP_022635226_1]

193. Lysophospholipase L1 (2-acylglycerophosphotidate, n-C18:1) (periplasm) (LPLIPAL1A181pp)
   1-octadec-11-enoyl-sn-glycerol 3-phosphate + H2O => Glycerol 3-phosphate + H+ + Octadecenoate (n-C18:1)  (periplasm)
   Genes: tesA [WP_023637674_1]

194. Phospholipase A1 (phosphatidylglycerol, n-C18:1) (periplasm) (PLIPA1G181pp)
   H2O + Phosphatidylglycerol (dioctadec-11-enoyl, n-C18:1) => 2-Acyl-sn-glycero-3-phosphoglycerol (n-C18:1) + H+ + Octadecenoate (n-C18:1)  (periplasm)
   Genes: pldA [WP_022635226_1]

195. Phospholipase A2 (phosphatidylglycerol, n-C18:1) (periplasm) (PLIPA2G181pp)
   H2O + Phosphatidylglycerol (dioctadec-11-enoyl, n-C18:1) => 1-Acyl-sn-glycero-3-phosphoglycerol (n-C18:1) + H+ + Octadecenoate (n-C18:1)  (periplasm)
   Genes: pldA [WP_022635226_1]

196. Lysophospholipase L1 (2-acylglycerophosphoglycerol, n-C18:1) (periplasm) (LPLIPAL1G181pp)
   1-Acyl-sn-glycero-3-phosphoglycerol (n-C18:1) + H2O => Glycerophosphoglycerol + H+ + Octadecenoate (n-C18:1)  (periplasm)
   Genes: tesA [WP_023637674_1]

197. Phosphatidylglycerol phosphate phosphatase (periplasm, n-C14:0) (PGPP140pp)
   H2O + Phosphatidylglycerophosphate (ditetradecanoyl, n-C14:0) => Phosphatidylglycerol (ditetradecanoyl, n-C14:0) + Phosphate  (periplasm)
   Genes: WP_022632539.1 or pgpB [WP_022633921_1]

198. Phosphatidylglycerol phosphate phosphatase (periplasm, n-C14:1) (PGPP141pp)
   H2O + Phosphatidylglycerophosphate (ditetradec-7-enoyl, n-C14:1) => Phosphatidylglycerol (ditetradec-7-enoyl, n-C14:1) + Phosphate  (periplasm)
   Genes: WP_022632539.1 or pgpB [WP_022633921_1]

199. Phosphatidylglycerol phosphate phosphatase (periplasm, n-C16:0) (PGPP160pp), EC 3.1.3.27
   H2O + Phosphatidylglycerophosphate (dihexadecanoyl, n-C16:0) => Phosphatidylglycerol (dihexadecanoyl, n-C16:0) + Phosphate  (periplasm)
   Genes: WP_022632539.1 or pgpB [WP_022633921_1]

200. Phosphatidylglycerol phosphate phosphatase (periplasm, n-C16:1) (PGPP161pp), EC 3.1.3.27
   H2O + Phosphatidylglycerophosphate (dihexadec-9-enoyl, n-C16:1) => Phosphatidylglycerol (dihexadec-9-enoyl, n-C16:1) + Phosphate  (periplasm)
   Genes: WP_022632539.1 or pgpB [WP_022633921_1]

201. Phosphatidylglycerol phosphate phosphatase (periplasm, n-C18:0) (PGPP180pp), EC 3.1.3.27
   H2O + Phosphatidylglycerophosphate (dioctadecanoyl, n-C18:0) => Phosphatidylglycerol (dioctadecanoyl, n-C18:0) + Phosphate  (periplasm)
   Genes: WP_022632539.1 or pgpB [WP_022633921_1]

202. Phosphatidylglycerol phosphate phosphatase (periplasm, n-C18:1) (PGPP181pp), EC 3.1.3.27
   H2O + Phosphatidylglycerophosphate (dioctadec-11-enoyl, n-C18:1) => Phosphatidylglycerol (dioctadec-11-enoyl, n-C18:1) + Phosphate  (periplasm)
   Genes: WP_022632539.1 or pgpB [WP_022633921_1]

203. Phospholipase A1 (phosphatidylethanolamine, n-C12:0) (periplasm) (PLIPA1E120pp)
   H2O + Phosphatidylethanolamine (didodecanoyl, n-C12:0) => 2-Acyl-sn-glycero-3-phosphoethanolamine (n-C12:0) + Dodecanoate (n-C12:0) + H+  (periplasm)
   Genes: pldA [WP_022635226_1]

204. Phospholipase A1 (phosphatidylethanolamine, n-C14:0) (periplasm) (PLIPA1E140pp)
   H2O + Phosphatidylethanolamine (ditetradecanoyl, n-C14:0) => 2-Acyl-sn-glycero-3-phosphoethanolamine (n-C14:0) + H+ + Tetradecanoate (n-C14:0)  (periplasm)
   Genes: pldA [WP_022635226_1]

205. Phospholipase A1 (phosphatidylethanolamine, n-C14:1) (periplasm) (PLIPA1E141pp)
   H2O + Phosphatidylethanolamine (ditetradec-7-enoyl, n-C14:1) => 2-Acyl-sn-glycero-3-phosphoethanolamine (n-C14:1) + H+ + Tetradecenoate (n-C14:1)  (periplasm)
   Genes: pldA [WP_022635226_1]

206. Phospholipase A1 (phosphatidylethanolamine, n-C16:0) (periplasm) (PLIPA1E160pp), EC 3.1.1.32
   H2O + Phosphatidylethanolamine (dihexadecanoyl, n-C16:0) => 2-Acyl-sn-glycero-3-phosphoethanolamine (n-C16:0) + H+ + Hexadecanoate (n-C16:0)  (periplasm)
   Genes: pldA [WP_022635226_1]

207. Phospholipase A1 (phosphatidylethanolamine, n-C16:1) (periplasm) (PLIPA1E161pp)
   H2O + Phosphatidylethanolamine (dihexadec-9enoyl, n-C16:1) => 2-Acyl-sn-glycero-3-phosphoethanolamine (n-C16:1) + H+ + Hexadecenoate (n-C16:1)  (periplasm)
   Genes: pldA [WP_022635226_1]

208. Phospholipase A1 (phosphatidylethanolamine, n-C18:0) (periplasm) (PLIPA1E180pp), EC 3.1.1.32
   H2O + Phosphatidylethanolamine (dioctadecanoyl, n-C18:0) => 2-Acyl-sn-glycero-3-phosphoethanolamine (n-C18:0) + H+ + Octadecanoate (n-C18:0)  (periplasm)
   Genes: pldA [WP_022635226_1]

209. Phospholipase A1 (phosphatidylethanolamine, n-C18:1) (periplasm) (PLIPA1E181pp)
   H2O + Phosphatidylethanolamine (dioctadec-11-enoyl, n-C18:1) => 2-Acyl-sn-glycero-3-phosphoethanolamine (n-C18:1) + H+ + Octadecenoate (n-C18:1)  (periplasm)
   Genes: pldA [WP_022635226_1]

210. Phospholipase A2 (phosphatidylethanolamine, n-C12:0) (periplasm) (PLIPA2E120pp)
   H2O + Phosphatidylethanolamine (didodecanoyl, n-C12:0) => 1-Acyl-sn-glycero-3-phosphoethanolamine (n-C12:0) + Dodecanoate (n-C12:0) + H+  (periplasm)
   Genes: pldA [WP_022635226_1]

211. Lysophospholipase L1 (2-acylglycerophosphoethanolamine, n-C12:0) (periplasm) (LPLIPAL1E120pp)
   1-Acyl-sn-glycero-3-phosphoethanolamine (n-C12:0) + H2O => Dodecanoate (n-C12:0) + Sn-Glycero-3-phosphoethanolamine + H+  (periplasm)
   Genes: tesA [WP_023637674_1]

212. Glycerophosphodiester phosphodiesterase (Glycerophosphoethanolamine) (GPDDA2pp), EC 3.1.4.46
   Sn-Glycero-3-phosphoethanolamine + H2O => Ethanolamine + Glycerol 3-phosphate + H+  (periplasm)
   Genes: glpQ [WP_022635220_1]

213. Phospholipase A2 (phosphatidylethanolamine, n-C14:0) (periplasm) (PLIPA2E140pp)
   H2O + Phosphatidylethanolamine (ditetradecanoyl, n-C14:0) => 1-Acyl-sn-glycero-3-phosphoethanolamine (n-C14:0) + H+ + Tetradecanoate (n-C14:0)  (periplasm)
   Genes: pldA [WP_022635226_1]

214. Lysophospholipase L1 (2-acylglycerophosphoethanolamine, n-C14:0) (periplasm) (LPLIPAL1E140pp)
   1-Acyl-sn-glycero-3-phosphoethanolamine (n-C14:0) + H2O => Sn-Glycero-3-phosphoethanolamine + H+ + Tetradecanoate (n-C14:0)  (periplasm)
   Genes: tesA [WP_023637674_1]

215. Phospholipase A2 (phosphatidylethanolamine, n-C14:1) (periplasm) (PLIPA2E141pp)
   H2O + Phosphatidylethanolamine (ditetradec-7-enoyl, n-C14:1) => 1-Acyl-sn-glycero-3-phosphoethanolamine (n-C14:1) + H+ + Tetradecenoate (n-C14:1)  (periplasm)
   Genes: pldA [WP_022635226_1]

216. Lysophospholipase L1 (2-acylglycerophosphoethanolamine, n-C14:1) (periplasm) (LPLIPAL1E141pp)
   1-Acyl-sn-glycero-3-phosphoethanolamine (n-C14:1) + H2O => Sn-Glycero-3-phosphoethanolamine + H+ + Tetradecenoate (n-C14:1)  (periplasm)
   Genes: tesA [WP_023637674_1]

217. Phospholipase A2 (phosphatidylethanolamine, n-C16:0) (periplasm) (PLIPA2E160pp)
   H2O + Phosphatidylethanolamine (dihexadecanoyl, n-C16:0) => 1-Acyl-sn-glycero-3-phosphoethanolamine (n-C16:0) + H+ + Hexadecanoate (n-C16:0)  (periplasm)
   Genes: pldA [WP_022635226_1]

218. Lysophospholipase L1 (2-acylglycerophosphoethanolamine, n-C16:0) (periplasm) (LPLIPAL1E160pp)
   1-Acyl-sn-glycero-3-phosphoethanolamine (n-C16:0) + H2O => Sn-Glycero-3-phosphoethanolamine + H+ + Hexadecanoate (n-C16:0)  (periplasm)
   Genes: tesA [WP_023637674_1]

219. Phospholipase A2 (phosphatidylethanolamine, n-C16:1) (periplasm) (PLIPA2E161pp)
   H2O + Phosphatidylethanolamine (dihexadec-9enoyl, n-C16:1) => 1-Acyl-sn-glycero-3-phosphoethanolamine (n-C16:1) + H+ + Hexadecenoate (n-C16:1)  (periplasm)
   Genes: pldA [WP_022635226_1]

220. Lysophospholipase L1 (2-acylglycerophosphoethanolamine, n-C16:1) (periplasm) (LPLIPAL1E161pp)
   1-Acyl-sn-glycero-3-phosphoethanolamine (n-C16:1) + H2O => Sn-Glycero-3-phosphoethanolamine + H+ + Hexadecenoate (n-C16:1)  (periplasm)
   Genes: tesA [WP_023637674_1]

221. Phospholipase A2 (phosphatidylethanolamine, n-C18:0) (periplasm) (PLIPA2E180pp)
   H2O + Phosphatidylethanolamine (dioctadecanoyl, n-C18:0) => 1-Acyl-sn-glycero-3-phosphoethanolamine (n-C18:0) + H+ + Octadecanoate (n-C18:0)  (periplasm)
   Genes: pldA [WP_022635226_1]

222. Lysophospholipase L1 (2-acylglycerophosphoethanolamine, n-C18:0) (periplasm) (LPLIPAL1E180pp)
   1-Acyl-sn-glycero-3-phosphoethanolamine (n-C18:0) + H2O => Sn-Glycero-3-phosphoethanolamine + H+ + Octadecanoate (n-C18:0)  (periplasm)
   Genes: tesA [WP_023637674_1]

223. Phospholipase A2 (phosphatidylethanolamine, n-C18:1) (periplasm) (PLIPA2E181pp)
   H2O + Phosphatidylethanolamine (dioctadec-11-enoyl, n-C18:1) => 1-Acyl-sn-glycero-3-phosphoethanolamine (n-C18:1) + H+ + Octadecenoate (n-C18:1)  (periplasm)
   Genes: pldA [WP_022635226_1]

224. Lysophospholipase L1 (2-acylglycerophosphoethanolamine, n-C18:1) (periplasm) (LPLIPAL1E181pp)
   1-Acyl-sn-glycero-3-phosphoethanolamine (n-C18:1) + H2O => Sn-Glycero-3-phosphoethanolamine + H+ + Octadecenoate (n-C18:1)  (periplasm)
   Genes: tesA [WP_023637674_1]